# Photosynthesis > photophosphorylation > photosystem II > LHC-II complex > component LHCb1/2/3

Organism: Eragrostis curvula
Source: MapMan bin assignment (PLAZA 5.0)

Genes assigned to this bin (5):
EJB05_17162, EJB05_23143, EJB05_05812, EJB05_53985, EJB05_11786

Identifier: 1.1.1.1.1
Parent bin: Photosynthesis > photophosphorylation > photosystem II > LHC-II complex
